# Monobactam biosynthesis - Limosilactobacillus allomucosae
KEGG pathway lalo00261
Organism: Limosilactobacillus allomucosae (Prokaryotes > Bacteria > Bacilli > Limosilactobacillus)
The steps and any description are KEGG's general ones. This genome's genes are matched to them by orthology.
Only part of this genome's gene assignments is listed here.
Class: Metabolism > Biosynthesis of other secondary metabolites

[Reactions]
Pyruvate + L-Aspartate 4-semialdehyde => (2S,4S)-4-Hydroxy-2,3,4,5-tetrahydrodipicolinate. L-Aspartate 4-semialdehyde + Pyruvate <=> (2S,4S)-4-Hydroxy-2,3,4,5-tetrahydrodipicolinate + H2O (R10147, EC 4.3.3.7). Catalysed by 4-hydroxy-tetrahydrodipicolinate synthase: dapA (ABC765_04305).
(2S,4S)-4-Hydroxy-2,3,4,5-tetrahydrodipicolinate => 2,3,4,5-Tetrahydrodipicolinate. 2,3,4,5-Tetrahydrodipicolinate + NAD+ + H2O <=> (2S,4S)-4-Hydroxy-2,3,4,5-tetrahydrodipicolinate + NADH + H+ (R04198, EC 1.17.1.8). Catalysed by 4-hydroxy-tetrahydrodipicolinate reductase: dapB (ABC765_04310).
(2S,4S)-4-Hydroxy-2,3,4,5-tetrahydrodipicolinate => 2,3,4,5-Tetrahydrodipicolinate. 2,3,4,5-Tetrahydrodipicolinate + NADP+ + H2O <=> (2S,4S)-4-Hydroxy-2,3,4,5-tetrahydrodipicolinate + NADPH + H+ (R04199, EC 1.17.1.8). Catalysed by 4-hydroxy-tetrahydrodipicolinate reductase: dapB.
